Pathway: Pantothenate and CoA biosynthesis - Polynucleobacter sp. SHI2
KEGG pathway poly00770
Organism: Polynucleobacter sp. SHI2 (Prokaryotes > Bacteria > Betaproteobacteria > Polynucleobacter)
Derived from the reference map by orthology, which does not show that the pathway is active here.
Class: Metabolism > Metabolism of cofactors and vitamins

[Pantothenate biosynthesis, valine/L-aspartate => pantothenate (module M00119, complete in this genome)]
Step 1: L-Valine <=> 3-Methyl-2-oxobutanoic acid. L-Valine + 2-Oxoglutarate <=> 3-Methyl-2-oxobutanoic acid + L-Glutamate (R01214, EC 2.6.1.42). Catalysed by branched-chain amino acid aminotransferase: ilvE (PSHI2_20920).
Step 2: 3-Methyl-2-oxobutanoic acid => 2-Dehydropantoate. 5,10-Methylenetetrahydrofolate + 3-Methyl-2-oxobutanoic acid + H2O <=> Tetrahydrofolate + 2-Dehydropantoate (R01226, EC 2.1.2.11). Catalysed by 3-methyl-2-oxobutanoate hydroxymethyltransferase: panB (PSHI2_20330).
Step 3: 2-Dehydropantoate <=> (R)-Pantoate. (R)-Pantoate + NADP+ <=> 2-Dehydropantoate + NADPH + H+ (R02472, EC 1.1.1.169). Catalysed by 2-dehydropantoate 2-reductase: PSHI2_04510, apbA (PSHI2_10660), PSHI2_16560, PSHI2_19660.
Step 4: New starting compound: L-Aspartate => beta-Alanine. L-Aspartate <=> beta-Alanine + CO2 (R00489, EC 4.1.1.11). Catalysed by aspartate 1-decarboxylase: panD (PSHI2_17160).
Step 5: (R)-Pantoate + beta-Alanine => Pantothenate. ATP + (R)-Pantoate + beta-Alanine <=> AMP + Diphosphate + Pantothenate (R02473, EC 6.3.2.1). Catalysed by pantoate--beta-alanine ligase: panC (PSHI2_05710).

[Coenzyme A biosynthesis, pantothenate => CoA (module M00120, complete in this genome)]
Step 1: Pantothenate => D-4'-Phosphopantothenate. ATP + Pantothenate <=> ADP + D-4'-Phosphopantothenate (R03018, EC 2.7.1.33). Catalysed by type III pantothenate kinase: coaX (PSHI2_22630).
Step 2: D-4'-Phosphopantothenate => (R)-4'-Phosphopantothenoyl-L-cysteine. CTP + D-4'-Phosphopantothenate + L-Cysteine <=> CMP + Diphosphate + (R)-4'-Phosphopantothenoyl-L-cysteine (R04231, EC 6.3.2.5). Catalysed by phosphopantothenoylcysteine decarboxylase / phosphopantothenate---cysteine ligase: coaBC (PSHI2_20090).
Step 3: (R)-4'-Phosphopantothenoyl-L-cysteine => Pantetheine 4'-phosphate. (R)-4'-Phosphopantothenoyl-L-cysteine <=> Pantetheine 4'-phosphate + CO2 (R03269, EC 4.1.1.36). Catalysed by phosphopantothenoylcysteine decarboxylase / phosphopantothenate---cysteine ligase: coaBC.
Step 4: Pantetheine 4'-phosphate <=> Dephospho-CoA. ATP + Pantetheine 4'-phosphate <=> Diphosphate + Dephospho-CoA (R03035, EC 2.7.7.3). Catalysed by pantetheine-phosphate adenylyltransferase: coaD (PSHI2_22160).
Step 5: Dephospho-CoA => CoA. ATP + Dephospho-CoA <=> ADP + CoA (R00130, EC 2.7.1.24). Catalysed by dephospho-CoA kinase: coaE (PSHI2_01950).

[Further reactions]
- CoA + Apo-[acyl-carrier protein] => Acyl-carrier protein + Adenosine 3',5'-bisphosphate. CoA + Apo-[acyl-carrier protein] <=> Adenosine 3',5'-bisphosphate + Acyl-carrier protein (R01625, EC 2.7.8.7). Catalysed by holo-[acyl-carrier protein] synthase: acpS (PSHI2_14330).
- Pyruvate => (S)-2-Acetolactate. (S)-2-Acetolactate + CO2 <=> 2 Pyruvate (R00226, EC 2.2.1.6). Catalysed by acetolactate synthase I/II/III large subunit: PSHI2_04060, ilvB (PSHI2_06350), PSHI2_11040; acetolactate synthase I/III small subunit: ilvH (PSHI2_06360).
- (S)-2-Acetolactate => (R)-2,3-Dihydroxy-3-methylbutanoate. (R)-2,3-Dihydroxy-3-methylbutanoate + NADP+ <=> (S)-2-Acetolactate + NADPH + H+ (R04439, EC 1.1.1.86). Catalysed by ketol-acid reductoisomerase: ilvC (PSHI2_06370).
- (R)-2,3-Dihydroxy-3-methylbutanoate => 3-Methyl-2-oxobutanoic acid. (R)-2,3-Dihydroxy-3-methylbutanoate <=> 3-Methyl-2-oxobutanoic acid + H2O (R04441, EC 4.2.1.9). Catalysed by dihydroxy-acid dehydratase: ilvD (PSHI2_06200).
- Pantetheine => Pantetheine 4'-phosphate. ATP + Pantetheine <=> ADP + Pantetheine 4'-phosphate (R02971, EC 2.7.1.33). Catalysed by type III pantothenate kinase: coaX.
- N-((R)-Pantothenoyl)-L-cysteine => (R)-4'-Phosphopantothenoyl-L-cysteine. ATP + N-((R)-Pantothenoyl)-L-cysteine <=> ADP + (R)-4'-Phosphopantothenoyl-L-cysteine (R04391, EC 2.7.1.33). Catalysed by type III pantothenate kinase: coaX.

[Modules complete in this genome]
- Valine/isoleucine biosynthesis, pyruvate => valine / 2-oxobutanoate => isoleucine (M00019)
- Pantothenate biosynthesis, valine/L-aspartate => pantothenate (M00119)
- Coenzyme A biosynthesis, pantothenate => CoA (M00120)
